# Cutin, suberine and wax biosynthesis - Mycolicibacterium goodii
KEGG pathway mgo00073
Organism: Mycolicibacterium goodii (Prokaryotes > Bacteria > Actinomycetota > Mycolicibacterium)
Genes are placed on KEGG's reference pathway by orthology. The organism may not use every step.
Class: Metabolism > Lipid metabolism

[Reactions]
  Long-chain acyl-CoA + Primary alcohol => Wax ester. Long-chain acyl-CoA + Long-chain alcohol <=> CoA + Wax ester (R13459, EC 2.3.1.75). Catalysed by wax synthase / diacylglycerol O-acyltransferase: AFA91_03950, AFA91_14415, AFA91_16990, AFA91_18615, AFA91_29505.
  Long-chain acyl-CoA => Long-chain alcohol. Long-chain acyl-CoA + 2 NADPH + 2 H+ <=> Long-chain alcohol + 2 NADP+ + CoA (R10104, EC 1.2.1.84). Catalysed by alcohol-forming fatty acyl-CoA reductase: AFA91_30815.
